Methane metabolism - Mannheimia granulomatis
KEGG pathway mgra00680
Organism: Mannheimia granulomatis (Prokaryotes > Bacteria > other Gammaproteobacteria > Mannheimia)
Projected from a reference pathway through KEGG orthologs, so not all of it need apply to this organism.
Only part of this genome's gene assignments is listed here.
Class: Metabolism > Energy metabolism

[Serine biosynthesis, glycerate-3P => serine (module M00020, partly present)]
1. 3-Phospho-D-glycerate => 3-Phosphonooxypyruvate. 3-Phospho-D-glycerate + NAD+ <=> 3-Phosphonooxypyruvate + NADH + H+ (R01513, EC 1.1.1.95). Catalysed by D-3-phosphoglycerate dehydrogenase / 2-oxoglutarate reductase: A4G16_01595.
2. 3-Phosphonooxypyruvate => O-Phospho-L-serine. O-Phospho-L-serine + 2-Oxoglutarate <=> 3-Phosphonooxypyruvate + L-Glutamate (R04173, EC 2.6.1.52). Catalysed by phosphoserine aminotransferase: A4G16_03915.
3. O-Phospho-L-serine => L-Serine. Reaction R00582.

[Formaldehyde assimilation, xylulose monophosphate pathway (module M00344, partly present)]
1. Formaldehyde => Glycerone. Reaction R01440.
2. Glycerone => Glycerone phosphate. Reaction R01011.
3. Glycerone phosphate <=> D-Fructose 1,6-bisphosphate. D-Fructose 1,6-bisphosphate <=> Glycerone phosphate + D-Glyceraldehyde 3-phosphate (R01068, EC 4.1.2.13). Catalysed by fructose-bisphosphate aldolase, class II: A4G16_06515.
4. D-Fructose 1,6-bisphosphate => D-Fructose 6-phosphate. D-Fructose 1,6-bisphosphate + H2O <=> D-Fructose 6-phosphate + Orthophosphate (R00762, EC 3.1.3.11). Catalysed by fructose-1,6-bisphosphatase II: A4G16_04310; fructose-1,6-bisphosphatase I: A4G16_07650.

[Further reactions]
- Glycine => L-Serine. 5,10-Methylenetetrahydrofolate + Glycine + H2O <=> Tetrahydrofolate + L-Serine (R00945, EC 2.1.2.1). Catalysed by glycine hydroxymethyltransferase: glyA (A4G16_00500).
- Oxaloacetate => (S)-Malate. (S)-Malate + NAD+ <=> Oxaloacetate + NADH + H+ (R00342, EC 1.1.1.37). Catalysed by malate dehydrogenase: A4G16_06705.
- Acetyl phosphate <=> Acetyl-CoA. Acetyl-CoA + Orthophosphate <=> CoA + Acetyl phosphate (R00230, EC 2.3.1.8). Catalysed by phosphate acetyltransferase: A4G16_04355.
- (2R)-3-Sulfolactate => 3-Sulfopyruvate. (2R)-3-Sulfolactate + NAD+ <=> 3-Sulfopyruvate + NADH + H+ (R07136, EC 1.1.1.37). Catalysed by malate dehydrogenase: A4G16_06705.
- D-Fructose 6-phosphate => D-Fructose 1,6-bisphosphate. ATP + D-Fructose 6-phosphate <=> ADP + D-Fructose 1,6-bisphosphate (R00756, EC 2.7.1.11). Catalysed by 6-phosphofructokinase 1: A4G16_05975.
- L-Serine => 5,10-Methylenetetrahydromethanopterin. L-Serine + 5,6,7,8-Tetrahydromethanopterin <=> 5,10-Methylenetetrahydromethanopterin + Glycine + H2O (R09099, EC 2.1.2.1). Catalysed by glycine hydroxymethyltransferase: glyA.
- 2-Phospho-D-glycerate <=> 3-Phospho-D-glycerate (R01518, EC 5.4.2.11). Catalysed by 2,3-bisphosphoglycerate-dependent phosphoglycerate mutase: gpmA (A4G16_03340).
- Formate => CO2. Formate + NAD+ <=> H+ + CO2 + NADH (R00519, EC 1.17.1.9). Catalysed by formate dehydrogenase iron-sulfur subunit: A4G16_06375; formate dehydrogenase subunit gamma: A4G16_06370.

[Other genes on the map]
- A4G16_07915: nitrate reductase [K03532]
